Cholesterol metabolism in Sneathia amnii SN35
Subsystem of AGORA2 Sneathia amnii SN35, a genome-scale metabolic model of Sneathia amnii SN35, version 2.01. It holds 4 reactions and 2 genes.

- Dimethylallyl diphosphate + Isopentenyl diphosphate => Geranyl diphosphate + Diphosphate in the cytosol. Dimethylallyltranstransferase (EC 2.5.1.1), encoded by VC03_RS03190. Rhea 22411; KEGG R01658; MetaNetX MNXR97512.
- Geranyl diphosphate + Isopentenyl diphosphate => Farnesyl diphosphate + Diphosphate in the cytosol. Geranyltranstransferase (EC 2.5.1.10), encoded by VC03_RS03190. Rhea 19364; KEGG R02003; MetaNetX MNXR99634.
- Farnesyl diphosphate + Isopentenyl diphosphate => Diphosphate + trans,trans,cis-Geranylgeranyl diphosphate in the cytosol. Farnesyltranstransferase (Trans, Trans, Cis-Geranylgeranyl Diphosphate-Generating) (EC 2.5.1.-), encoded by uppS. MetaNetX MNXR99666.
- CoA + (R)-mevalonate + 2 NADP+ <=> 2 H+ + Hydroxymethylglutaryl-CoA + 2 NADPH in the cytosol. (R)-Mevalonate:NADP+ Oxidoreductase (Coa Acylating) (EC 1.1.1.34), no gene assigned. MetaNetX MNXR2981.